# Homologous recombination - Asparagus officinalis (garden asparagus)
KEGG pathway aof03440
Organism: Asparagus officinalis (garden asparagus) (Eukaryotes > Plants > Monocots > Asparagus family)
Derived from the reference map by orthology, which does not show that the pathway is active here.
Only part of this genome's gene assignments is listed here.
Class: Genetic Information Processing > Replication and repair

Homologous recombination (HR) is essential for the accurate repair of DNA double-strand breaks (DSBs), potentially lethal lesions. HR takes place in the late S-G2 phase of the cell cycle and involves the generation of a single-stranded region of DNA, followed by strand invasion, formation of a Holliday junction, DNA synthesis using the intact strand as a template, branch migration and resolution. It is investigated that RecA/Rad51 family proteins play a central role. The breast cancer susceptibility protein Brca2 and the RecQ helicase BLM (Bloom syndrome mutated) are tumor suppressors that maintain genome integrity, at least in part, through HR.

Interactions and regulation (reference wiring, genes placed by orthology):
* Key: -> activation, -| inhibition, => induced expression, =| repressed expression, --- binding, -+- dissociation, ..> indirect effect, -/- lost interaction, ... state change.
* 109830754 [RAD50] --- 109819935 [MRE11]
* 109830754 [RAD50] is linked to 109820460 [NBN] (relation type not given)
* 109848059 [BRIP1] --- 109824172 [TOPBP1]/109848653 [TOPBP1]
* 109831546 [BABAM]/109836575 [BABAM] --- 109819691 [BRE]; 109821996 [BRCC3]
* 109846737 [BRCA2] --- 109822625 [SHFM1]/109844468 [SHFM1]

Genes:
* 109819421: polyribonucleotide nucleotidyltransferase 2, mitochondrial [K00962; EC 2.7.7.8]
* 109848338: probable polyribonucleotide nucleotidyltransferase 1, chloroplastic [K00962; EC 2.7.7.8]
* 109824926: cell division control protein 2 homolog A-like [K02206; EC 2.7.11.22]
* 109838095: cell division control protein 2 homolog A [K02206; EC 2.7.11.22]
* 109851604: DNA replication licensing factor MCM5 [K02209; EC 5.6.2.3]
* 109828979: DNA replication licensing factor MCM7 [K02210; EC 5.6.2.3]
* 109840691: DNA replication licensing factor MCM4 isoform X1 [K02212; EC 5.6.2.3]
* 109823232: DNA polymerase delta catalytic subunit [K02327; EC 2.7.7.7]
* 109836584: DNA polymerase delta small subunit [K02328]
* 109822202: DNA polymerase I A, chloroplastic-like isoform X1 [K02335; EC 2.7.7.7]
* 109824412: DNA replication licensing factor MCM2 [K02540; EC 5.6.2.3]
* 109849440: LOW QUALITY PROTEIN: DNA replication licensing factor MCM3 [K02541; EC 5.6.2.3]
* 109828194: DNA replication licensing factor MCM6 [K02542; EC 5.6.2.3]
* 109822055: uncharacterized protein LOC109822055 [K02830; EC 3.1.11.2]
* 109847922: single-stranded DNA-binding protein, mitochondrial [K03111]
* 109835465: DNA topoisomerase 3-alpha [K03165; EC 5.6.2.1]
* 109825967: uncharacterized protein LOC109825967 [K03504]
* 109825400: DNA polymerase delta subunit 4 [K03505]
* 109837593: DNA repair protein recA homolog 3, mitochondrial [K03553]
* 109850564: DNA repair protein recA homolog 1, chloroplastic isoform X1 [K03553]
* 109848140: uncharacterized protein LOC109848140 isoform X1 [K03654; EC 5.6.2.4]
* 109844825: LOW QUALITY PROTEIN: ATP-dependent DNA helicase homolog RECG, chloroplastic [K03655; EC 5.6.2.4]
* 109848628: DNA repair protein RAD51 homolog [K04482]
* 109845768: serine/threonine-protein kinase ATM [K04728; EC 2.7.11.1]
* 109844613: LOW QUALITY PROTEIN: serine/threonine-protein kinase ATR-like [K06640; EC 2.7.11.1]
* 109828297: cell cycle checkpoint protein RAD17 isoform X1 [K06662]
* 109838897: cell cycle checkpoint protein RAD17-like [K06662]
* 109844619: replication protein A 70 kDa DNA-binding subunit A [K07466]
* 109848350: LOW QUALITY PROTEIN: replication protein A 70 kDa DNA-binding subunit A-like [K07466]
* 109849301: replication protein A 70 kDa DNA-binding subunit B [K07466]
* 109823819: LOW QUALITY PROTEIN: DNA mismatch repair protein MLH1 [K08734]
* 109827295: DNA mismatch repair protein MSH7 isoform X1 [K08737]
* 109845173: DNA mismatch repair protein MSH6 isoform X1 [K08737]
* 109851315: DNA mismatch repair protein MSH6-like isoform X1 [K08737]
* 109846737: protein BREAST CANCER SUSCEPTIBILITY 2 homolog B-like [K08775]
* 109849037: crossover junction endonuclease MUS81 isoform X1 [K08991; EC 3.1.22.-]
* 109839861: ubiquitin-conjugating enzyme E2 36-like isoform X1 [K10580; EC 2.3.2.23]
* 109848243: ubiquitin-conjugating enzyme E2 36 [K10580; EC 2.3.2.23]
* 109836394: BRCA1-associated RING domain protein 1-like isoform X1 [K10683]
* 109848972: protein BREAST CANCER SUSCEPTIBILITY 1 homolog [K10683]
* 109850440: BRCA1-associated RING domain protein 1-like isoform X1 [K10683]
* 109819728: ubiquitin-conjugating enzyme E2 variant 1C [K10704]
* 109831632: ubiquitin-conjugating enzyme E2 variant 1C-like [K10704]
* 109836902: ubiquitin-conjugating enzyme E2 variant 1D [K10704]
* 109849607: ubiquitin-conjugating enzyme E2 variant 1D-like isoform X1 [K10704]
* 109824172: DNA topoisomerase 2-binding protein 1 [K10728]
* 109848653: BRCT domain-containing protein At4g02110 [K10728]
* 109824029: ATP-dependent DNA helicase Q-like 5 [K10730; EC 5.6.2.4]
* 109837420: replication protein A 32 kDa subunit B-like [K10739]
* 109840439: replication protein A 32 kDa subunit A-like [K10739]
* 109850670: replication protein A 32 kDa subunit A-like [K10739]
* 109822023: replication protein A 14 kDa subunit-like [K10740]
* 109837475: LOW QUALITY PROTEIN: DNA replication ATP-dependent helicase\/nuclease DNA2 [K10742; EC 5.6.2.3, 3.1.-.-]
* 109829113: exonuclease 1 isoform X1 [K10746; EC 3.1.-.-]
* 109834059: exonuclease 1 isoform X1 [K10746; EC 3.1.-.-]
* 109837785: DNA ligase 1-like isoform X1 [K10747; EC 6.5.1.1, 6.5.1.6, 6.5.1.7]
* 109819935: double-strand break repair protein MRE11 isoform X1 [K10865]
* 109830754: LOW QUALITY PROTEIN: DNA repair protein RAD50-like [K10866; EC 3.6.-.-]
* 109820460: nijmegen breakage syndrome 1 protein isoform X1 [K10867]
* 109842868: DNA repair protein RAD51 homolog 2 isoform X1 [K10869]
* 109825606: DNA repair protein RAD51 homolog 3 [K10870]
* 109829919: DNA repair protein RAD51 homolog 4-like [K10871]
* 109839113: SNF2 domain-containing protein CLASSY 3-like [K10875; EC 5.6.2.-]
* 109844501: DNA repair and recombination protein RAD54 isoform X1 [K10875; EC 5.6.2.-]
* 109848362: SNF2 domain-containing protein CLASSY 1-like [K10875; EC 5.6.2.-]
* 109851582: protein CHROMATIN REMODELING 35 [K10875; EC 5.6.2.-]
* 109851602: DNA repair protein XRCC2 homolog isoform X1 [K10879]
* 109822625: protein DELETION OF SUV3 SUPPRESSOR 1(I)-like [K10881]
* 109844468: protein DELETION OF SUV3 SUPPRESSOR 1(I)-like [K10881]
* 109819847: crossover junction endonuclease EME1B isoform X1 [K10882; EC 3.1.22.-]
* 109830850: uncharacterized protein LOC109830850 [K10896]
* 109819436: ATP-dependent DNA helicase Q-like SIM isoform X1 [K10900; EC 5.6.2.4]
* 109851598: ATP-dependent DNA helicase Q-like SIM isoform X1 [K10900; EC 5.6.2.4]
* 109821653: ATP-dependent DNA helicase Q-like 3 [K10901; EC 5.6.2.4]
* 109823255: LOW QUALITY PROTEIN: ATP-dependent DNA helicase Q-like 4A [K10901; EC 5.6.2.4]
* 109836615: LOW QUALITY PROTEIN: uncharacterized protein LOC109836615 [K10903]
* 109830602: recQ-mediated genome instability protein 1 isoform X1 [K10990]
* 109843177: cell cycle checkpoint control protein RAD9A [K10994; EC 3.1.11.2]
* 109819403: LOW QUALITY PROTEIN: regulator of telomere elongation helicase 1 homolog [K11136; EC 5.6.2.3]
* 109819447: probable histone H2A.3 [K11251]
* 109824271: probable histone H2A.3 [K11251]
* 109828603: probable histone H2A variant 3 [K11251]
* 109829909: LOW QUALITY PROTEIN: histone H2A-like [K11251]
* 109833313: probable histone H2A.3 [K11251]
* 109845131: probable histone H2A variant 3 [K11251]
* 109849737: probable histone H2A variant 1 [K11251]
* 109849758: probable histone H2A variant 1 [K11251]
* 109849858: probable histone H2A.3 [K11251]
* 109850329: LOW QUALITY PROTEIN: probable histone H2A.2 [K11251]
* 109851455: histone H2AX [K11251]
* 109836543: sister chromatid cohesion protein PDS5 homolog A isoform X1 [K11267]
* 109840231: LOW QUALITY PROTEIN: sister chromatid cohesion protein PDS5 homolog A [K11267]
* 109819807: LOW QUALITY PROTEIN: histone H1-like [K11275]
* 109834889: LOW QUALITY PROTEIN: histone H1-like [K11275]
* 109821996: uncharacterized protein LOC109821996 [K11864; EC 3.4.19.-]
* 109819691: BRCA1-A complex subunit BRE [K12173]
* 109821888: structure-specific endonuclease subunit SLX1 homolog [K15078; EC 3.6.1.-]
* 109830765: structure-specific endonuclease subunit SLX1 homolog 2-like [K15078; EC 3.6.1.-]
* 109831613: structure-specific endonuclease subunit SLX1 [K15078; EC 3.6.1.-]
* 109835394: ATP-dependent DNA helicase PIF1-like [K15255; EC 5.6.2.3]
* 109838974: ATP-dependent DNA helicase PIF1-like [K15255; EC 5.6.2.3]
* 109825806: flap endonuclease GEN-like 1 [K15338; EC 3.1.-.-]
* 109849952: flap endonuclease GEN-like 2 [K15338; EC 3.1.-.-]
* 109848059: Fanconi anemia group J protein homolog isoform X1 [K15362; EC 5.6.2.3]
* 109840452: uncharacterized protein LOC109840452 [K15365]
* 109831546: uncharacterized protein LOC109831546 [K20776]
* 109836575: uncharacterized protein LOC109836575 [K20776]
* 109819704: uncharacterized protein LOC109819704 isoform X1 [K20780]
* 109831770: uncharacterized protein LOC109831770 isoform X1 [K20780]
* 109842448: E3 SUMO-protein ligase MMS21 [K22756; EC 2.3.2.-]
* 109823831: fidgetin-like protein 1 [K22766; EC 5.6.2.-]
* 109831654: structural maintenance of chromosomes protein 5 [K22803]
* 109837106: structural maintenance of chromosomes protein 6B-like [K22804]
* 109830704: uncharacterized protein LOC109830704 [K22817; EC 2.3.2.27]
* 109829640: non-structural maintenance of chromosomes element 4 homolog A-like [K22825]
* 109843571: non-structural maintenance of chromosomes element 4 homolog A-like [K22825]
